Organism: Synechococcus sp. PCC 11901
Source: CyanoCyc_PCC11901 (gene list; steps from MetaCyc) (computationally predicted pathway/genome database)

Reactions in order:
1. L-aspartate + ATP => L-aspartyl-4-phosphate + ADP (EC 2.7.2.4)
2. L-aspartyl-4-phosphate + NADPH + H+ <=> L-aspartate 4-semialdehyde + phosphate + NADP+ (EC 1.2.1.11)
3. L-aspartate 4-semialdehyde + NAD(P)H + H+ => L-homoserine + NAD(P)+ (EC 1.1.1.3)

Genes (3): FEK30_RS10510, FEK30_RS10550, FEK30_RS14905

This is the pathway L-homoserine biosynthesis

Identifier: HOMOSERSYN-PWY
Pathway class: Other Amino Acid Biosynthesis
Part of: superpathway of L-homoserine and L-methionine biosynthesis; superpathway of L-isoleucine biosynthesis I; superpathway of L-methionine biosynthesis (by sulfhydrylation); superpathway of L-methionine biosynthesis (transsulfuration); superpathway of L-lysine, L-threonine and L-methionine biosynthesis II; superpathway of L-threonine biosynthesis
Linked pathways: L-homoserine -> L-methionine biosynthesis I -> L-threonine biosynthesis; L-homoserine -> L-threonine biosynthesis -> L-methionine biosynthesis I; L-aspartate -> L-aspartate biosynthesis
Expected taxonomic range: Archaea; Viridiplantae; Fungi; Bacteria
References: PMID 11368768

Summary (from the reference record of this pathway):
The homoserine biosynthesis pathway is a three-step pathway that converts L-aspartate into homoserine. Two of the three enzymes that catalyze the first step in this pathway are bifunctional, also serving to catalyze the final step in the pathway.

The final product of this pathway, homoserine, feeds into biosynthetic pathways for both threonine and methionine. Fittingly, this pathway is regulated by the outputs of both of those pathways. metL is repressed by abundant methionine. thrA is regulated by threonine- and isoleucine-dependent attenuation, and both the aspartate kinase and homoserine dehydrogenase activities of ThrA are inhibited by threonine. The middle enzymatic activity, aspartate semialdehyde dehydrogenase, is subject to some form of repression by both methionine and threonine.
